Organism: Mus musculus
Source: Rat Genome Database disease ontology annotations
Evidence codes: ISO sequence orthology

Genes annotated directly (1):
- Gpc6 (glypican 6): ISO from OMIM; ISO from CTD PMID:19481194; ISO from ClinVar PMID:25741868

Disease: omodysplasia 1
An omodysplasia that is characterized by severe congenital micromelia with shortening and distal tapering of the humeri and femora to give a club-like appearance and that has material basis in homozygous or compound heterozygous mutation in the GPC6 gene on chromosome 13q32.
Identifier: DOID:0080844
Synonyms: Congenital Micromelic Dysplasia with Dislocation of Radius; GPC6-RELATED CONDITION; Micromelic dysplasia dislocation of radius; OMOD1; omodysplasia (Maroteaux); omodysplasia, autosomal recessive
Parent terms: is a autosomal recessive disease; is a omodysplasia
